# Teichoic acid biosynthesis - Paenibacillus albicereus
KEGG pathway palr00552
Organism: Paenibacillus albicereus (Prokaryotes > Bacteria > Bacilli > Paenibacillus)
The steps and any description are KEGG's general ones. This genome's genes are matched to them by orthology.
Class: Metabolism > Glycan biosynthesis and metabolism

Reactions:
* di-trans,poly-cis-Undecaprenyl diphosphate => di-trans,poly-cis-Undecaprenyl phosphate. di-trans,poly-cis-Undecaprenyl diphosphate + H2O <=> di-trans,poly-cis-Undecaprenyl phosphate + Orthophosphate (R05627, EC 3.6.1.27). Catalysed by undecaprenyl-diphosphatase: HGI30_11825; undecaprenyl-diphosphatase: HGI30_06875.
* UDP-N-acetyl-D-glucosamine + di-trans,poly-cis-Undecaprenyl phosphate => N-Acetyl-alpha-D-glucosaminyl-diphospho-ditrans,octacis-undecaprenol. UDP-N-acetyl-D-glucosamine + di-trans,poly-cis-Undecaprenyl phosphate <=> N-Acetyl-alpha-D-glucosaminyl-diphospho-ditrans,octacis-undecaprenol + UMP (R12859, EC 2.7.8.33). Catalysed by UDP-GlcNAc:undecaprenyl-phosphate/decaprenyl-phosphate GlcNAc-1-phosphate transferase: HGI30_21230.
* N-Acetyl-alpha-D-glucosaminyl-diphospho-ditrans,octacis-undecaprenol + UDP-N-acetyl-D-mannosamine => N-Acetyl-beta-D-mannosaminyl-(1->4)-N-acetyl-alpha-D-glucosaminyl-diphospho-ditrans,octacis-undecaprenol. UDP-N-acetyl-D-mannosamine + N-Acetyl-alpha-D-glucosaminyl-diphospho-ditrans,octacis-undecaprenol <=> N-Acetyl-beta-D-mannosaminyl-(1->4)-N-acetyl-alpha-D-glucosaminyl-diphospho-ditrans,octacis-undecaprenol + UDP (R06129, EC 2.4.1.187). Catalysed by N-acetylglucosaminyldiphosphoundecaprenol N-acetyl-beta-D-mannosaminyltransferase: HGI30_21235.
* UDP-D-glucose + 1,2-Diacyl-sn-glycerol => beta-Glc-DAG. UDP-D-glucose + 1,2-Diacyl-sn-glycerol <=> UDP + beta-Glc-DAG (R12898, EC 2.4.1.315). Catalysed by processive 1,2-diacylglycerol beta-glucosyltransferase: HGI30_05770, HGI30_19460, HGI30_20740.
* UDP-D-glucose + beta-Glc-DAG => Glc2-DAG. UDP-D-glucose + beta-Glc-DAG <=> UDP + Glc2-DAG (R12899, EC 2.4.1.315). Catalysed by processive 1,2-diacylglycerol beta-glucosyltransferase: HGI30_05770, HGI30_19460, HGI30_20740.

Other genes on the map:
* HGI30_05870: hypothetical protein [K01005; EC 2.7.8.-]
* HGI30_13765: LCP family protein [K01005; EC 2.7.8.-]
* HGI30_20060: LCP family protein [K01005; EC 2.7.8.-]
* HGI30_22875: LCP family protein [K01005; EC 2.7.8.-]
